One subsystem of AGORA2 Ruminococcus bicirculans 80 3, a genome-scale metabolic model of Ruminococcus bicirculans 80 3, version 2.01: 7 reactions and 6 genes.

1. L,L-diaminopimelate aminotransferase, EC 2.6.1.83
   LL-2,6-Diaminoheptanedioate + 2-Oxoglutarate <-> L-glutamate + H2O + H+ + 2,3,4,5-Tetrahydrodipicolinate  (cytosol)
   Genes: 1160721.6.peg.1979
   MetaNetX MNXR33992

2. diaminopimelate epimerase, EC 5.1.1.7
   LL-2,6-Diaminoheptanedioate <-> meso-2,6-Diaminoheptanedioate  (cytosol)
   MetaNetX MNXR1432

3. diaminopimelate decarboxylase, EC 4.1.1.20
   meso-2,6-Diaminoheptanedioate + H+ -> CO2 + L-lysine  (cytosol)
   Genes: 1160721.6.peg.990
   MetaNetX MNXR1430

4. lysine decarboxylase, EC 4.1.1.18
   H+ + L-lysine -> 1,5-Diaminopentane + CO2  (cytosol)
   Genes: 1160721.6.peg.1091 or 1160721.6.peg.1388
   MetaNetX MNXR3346

5. dihydrodipicolinate synthase, EC 4.3.3.7
   L-Aspartate 4-semialdehyde + Pyruvate -> 2,3-Dihydrodipicolinate + 2 H2O + H+  (cytosol)
   Genes: 1160721.6.peg.2188
   MetaNetX MNXR1557

6. dihydrodipicolinate reductase (NADPH), EC 1.3.1.26
   2,3-Dihydrodipicolinate + H+ + NADPH -> NADP+ + 2,3,4,5-Tetrahydrodipicolinate  (cytosol)
   Genes: 1160721.6.peg.2187
   MetaNetX MNXR1556

7. L-2-Amino-6-oxopimelate conversion to 2,3,4,5-Tetrahydrodipicolinate (spontaneous)
   L-2-Amino-6-oxopimelate -> H2O + H+ + 2,3,4,5-Tetrahydrodipicolinate  (cytosol)
   MetaNetX MNXR15641

Subsystem: Lysine metabolism